Tricarboxylic acid cycle in Janthinobacterium agaricidamnosum NBRC 102515 = DSM 9628

Class: Carbohydrate metabolism. Proteins placed by automatic annotation (unreviewed entries).

Sub-pathway: succinate from succinyl-CoA (ligase route)
Step 1 of 1: succinate--CoA ligase (ADP-forming) (EC 6.2.1.5); succinate--CoA ligase (GDP-forming) (EC 6.2.1.4). Genes: sucD (GJA_516, W0UZX6), sucC (GJA_515, W0V0P7)
  succinate + ATP + CoA = succinyl-CoA + ADP + phosphate [RHEA:17661]
  GTP + succinate + CoA = succinyl-CoA + GDP + phosphate [RHEA:22120]

Sub-pathway: fumarate from succinate (eukaryal route)
Step 1 of 1: succinate dehydrogenase (EC 1.3.5.1). Genes: sdhA (GJA_3497, W0V9T8)
  a quinone + succinate = fumarate + a quinol [RHEA:40523]

Sub-pathway: (S)-malate from fumarate
Step 1 of 1: fumarate hydratase (EC 4.2.1.2). Genes: fumC (GJA_4129, W0V7C5)
  (S)-malate = fumarate + H2O [RHEA:12460]

Sub-pathway: oxaloacetate from (S)-malate (quinone route)
Step 1 of 1: malate dehydrogenase (quinone) (EC 1.1.5.4). Genes: mqo (GJA_714, W0V213)
  (S)-malate + a quinone = a quinol + oxaloacetate [RHEA:46012]

Sub-pathway: isocitrate from oxaloacetate
Step 1 of 2: citrate synthase (unknown stereospecificity) (EC 2.3.3.16); citrate (Si)-synthase (EC 2.3.3.1). Genes: gltA (GJA_3494, W0V946)
  oxaloacetate + acetyl-CoA + H2O = citrate + CoA + H(+) [RHEA:16845]
Step 1 of 2: citrate synthase (unknown stereospecificity) (EC 2.3.3.16); citrate (Si)-synthase (EC 2.3.3.1); 2-methylcitrate synthase (EC 2.3.3.5). Genes: GJA_2036 (W0V5X8)
  oxaloacetate + acetyl-CoA + H2O = citrate + CoA + H(+) [RHEA:16845]
  propanoyl-CoA + oxaloacetate + H2O = (2S,3S)-2-methylcitrate + CoA + H(+) [RHEA:23780]
Step 2 of 2: aconitate hydratase (EC 4.2.1.3); 2-methylisocitrate dehydratase (EC 4.2.1.99). Genes: acnA (GJA_3504, W0V953)
  citrate = D-threo-isocitrate [RHEA:10336]
  (2S,3R)-3-hydroxybutane-1,2,3-tricarboxylate = 2-methyl-cis-aconitate + H2O [RHEA:17941]

Not placed at a step:
Other members. Genes: GJA_1835 (W0V3N2), sdhD (GJA_3498, W0V5L0)
